3-deoxy-D-manno-octulosonate biosynthesis in Dokdonella immobilis

Class: Carbohydrate biosynthesis. Proteins placed by automatic annotation (unreviewed entries).

Sub-pathway: 3-deoxy-D-manno-octulosonate from D-ribulose 5-phosphate
Step 2 of 3: 3-deoxy-8-phosphooctulonate synthase (EC 2.5.1.55). Genes: kdsA (SAMN05216289_101129, A0A1I4V513)
  D-arabinose 5-phosphate + phosphoenolpyruvate + H2O = 3-deoxy-alpha-D-manno-2-octulosonate-8-phosphate + phosphate [RHEA:14053]
